Degradation of flavonoids - Natrinema halophilum
KEGG pathway haly00946
Organism: Natrinema halophilum (Prokaryotes > Archaea > Methanobacteriota > Natrinema)
Genes are placed on KEGG's reference pathway by orthology. The organism may not use every step.
Class: Metabolism > Biosynthesis of other secondary metabolites

Flavonoids are polyphenolic compounds with the C6-C3-C6 skeleton structure. Natural flavonoids, including their O-glycoside and C-glycoside forms, are synthesized as plant secondary metabolites and thus ubiquitously found in foods of plant origin. Because of the potential health benefits of dietary flavonoids, there has been much interest in characterizing the involvement of gut microbiome and identifying key metabolites and their interactions. For example, equol metabolized from soy products is known to have estrogenic activity.

## Reactions
* Daidzin => Daidzein. Daidzin + H2O <=> Daidzein + beta-D-Glucose (R13051, EC 3.2.1.21). Catalysed by beta-glucosidase: HYG82_03915, HYG82_15735.
* Genistin => Genistein. Genistin + H2O <=> Genistein + beta-D-Glucose (R13052, EC 3.2.1.21). Catalysed by beta-glucosidase: HYG82_03915, HYG82_15735.
* Isoquercitrin => Quercetin. Isoquercitrin + H2O <=> Quercetin + beta-D-Glucose (R13065, EC 3.2.1.21). Catalysed by beta-glucosidase: HYG82_03915, HYG82_15735.
* Naringenin 7-O-beta-D-glucoside => Naringenin. Naringenin 7-O-beta-D-glucoside + H2O <=> Naringenin + beta-D-Glucose (R13081, EC 3.2.1.21). Catalysed by beta-glucosidase: HYG82_03915, HYG82_15735.
